A KEGG organism pathway
Organism: Salvia miltiorrhiza (redroot sage) (Eukaryotes > Plants > Eudicots > Mint family)
Genes are placed on KEGG's reference pathway by orthology. The organism may not use every step.

[Reaction sequence 1]
Step 1: Gibberellin A12 => Gibberellin A15 open lactone. Gibberellin A12 + 2-Oxoglutarate + Oxygen <=> Gibberellin A15 open lactone + Succinate + CO2 (R06322, EC 1.14.11.12). Catalysed by gibberellin-44 dioxygenase: 130993545, 131010204, 131014518, 131014802, 131020691, 130989978.
Step 2: Gibberellin A15 open lactone => Gibberellin A24. Gibberellin A15 open lactone + 2-Oxoglutarate + Oxygen <=> Gibberellin A24 + Succinate + CO2 + H2O (R06323, EC 1.14.11.12). Catalysed by gibberellin-44 dioxygenase: 130993545, 131010204, 131014518, 131014802, 131020691, 130989978.
Step 3: Gibberellin A24 => Gibberellin A9. Gibberellin A24 <=> Gibberellin A9 + CO2 (R06326, EC 1.14.11.12). Catalysed by gibberellin-44 dioxygenase: 130993545, 131010204, 131014518, 131014802, 131020691, 130989978.
Step 4: Gibberellin A9 => Gibberellin A4. Gibberellin A9 + 2-Oxoglutarate + Oxygen <=> Gibberellin A4 + Succinate + CO2 (R06336, EC 1.14.11.15). Catalysed by gibberellin 3beta-dioxygenase: 130992375, 131015264.
Step 5: New starting compound: Gibberellin A53 => Gibberellin A44 diacid. Gibberellin A53 + 2-Oxoglutarate + Oxygen <=> Gibberellin A44 diacid + Succinate + CO2 (R05097, EC 1.14.11.12). Catalysed by gibberellin-44 dioxygenase: 130993545, 131010204, 131014518, 131014802, 131020691, 130989978.
Step 6: Gibberellin A44 diacid => Gibberellin A19. Gibberellin A44 diacid + 2-Oxoglutarate + Oxygen <=> Gibberellin A19 + Succinate + CO2 + H2O (R03806, EC 1.14.11.12). Catalysed by gibberellin-44 dioxygenase: 130993545, 131010204, 131014518, 131014802, 131020691, 130989978.
Step 7: Gibberellin A19 => Gibberellin A20. Gibberellin A19 + 2 2-Oxoglutarate + 2 Oxygen <=> Gibberellin A20 + 3 CO2 + 2 Succinate + H2O (R03807, EC 1.14.11.12). Catalysed by gibberellin-44 dioxygenase: 130993545, 131010204, 131014518, 131014802, 131020691, 130989978.
Step 8: Gibberellin A20 => Gibberellin A1. Gibberellin A20 + 2-Oxoglutarate + Oxygen <=> Gibberellin A1 + Succinate + CO2 (R03009, EC 1.14.11.15). Catalysed by gibberellin 3beta-dioxygenase: 130992375, 131015264.

[Reaction sequence 2 (genes listed for only part of it)]
Step 1: Geranylgeranyl diphosphate <=> ent-Copalyl diphosphate (R02068, EC 5.5.1.13). Catalysed by ent-copalyl diphosphate synthase: 131008214, 131025133, 131015105, 131015110, 131016246.
Step 2: ent-Copalyl diphosphate => ent-Kaurene. Reaction R05092. No gene is listed for this step.
Step 3: ent-Kaurene => Kaur-16-en-18-ol. ent-Kaurene + [Reduced NADPH---hemoprotein reductase] + Oxygen <=> Kaur-16-en-18-ol + [Oxidized NADPH---hemoprotein reductase] + H2O (R06291, EC 1.14.14.86). Catalysed by ent-kaurene oxidase: 131010400, 131015983.
Step 4: Kaur-16-en-18-ol => Kaur-16-en-18-al. Kaur-16-en-18-ol + [Reduced NADPH---hemoprotein reductase] + Oxygen <=> Kaur-16-en-18-al + [Oxidized NADPH---hemoprotein reductase] + 2 H2O (R06292, EC 1.14.14.86). Catalysed by ent-kaurene oxidase: 131010400, 131015983.
Step 5: Kaur-16-en-18-al => Kaur-16-en-18-oic acid. Kaur-16-en-18-al + [Reduced NADPH---hemoprotein reductase] + Oxygen <=> Kaur-16-en-18-oic acid + [Oxidized NADPH---hemoprotein reductase] + H2O (R06293, EC 1.14.14.86). Catalysed by ent-kaurene oxidase: 131010400, 131015983.
Step 6: Kaur-16-en-18-oic acid => ent-7alpha-Hydroxykaur-16-en-19-oic acid. Kaur-16-en-18-oic acid + [Reduced NADPH---hemoprotein reductase] + Oxygen <=> ent-7alpha-Hydroxykaur-16-en-19-oic acid + [Oxidized NADPH---hemoprotein reductase] + H2O (R06294, EC 1.14.14.107). Catalysed by ent-kaurenoic acid monooxygenase: 131015853, 131015858, 131015860, 131022156, 131022159.
Step 7: ent-7alpha-Hydroxykaur-16-en-19-oic acid => Gibberellin A12 aldehyde. ent-7alpha-Hydroxykaur-16-en-19-oic acid + [Reduced NADPH---hemoprotein reductase] + Oxygen <=> Gibberellin A12 aldehyde + [Oxidized NADPH---hemoprotein reductase] + 2 H2O (R06295, EC 1.14.14.107). Catalysed by ent-kaurenoic acid monooxygenase: 131015853, 131015858, 131015860, 131022156, 131022159.
Step 8: Gibberellin A12 aldehyde => Gibberellin A12. Gibberellin A12 aldehyde + [Reduced NADPH---hemoprotein reductase] + Oxygen <=> Gibberellin A12 + [Oxidized NADPH---hemoprotein reductase] + H2O (R06297, EC 1.14.14.107). Catalysed by ent-kaurenoic acid monooxygenase: 131015853, 131015858, 131015860, 131022156, 131022159.

[Further reactions]
- Abieta-8,11,13-triene => Ferruginol. Abieta-8,11,13-triene + [Reduced NADPH---hemoprotein reductase] + Oxygen <=> Ferruginol + [Oxidized NADPH---hemoprotein reductase] + H2O (R12652, EC 1.14.14.175). Catalysed by ferruginol synthase: 130998360, 131000178, 131000189, 131015108, 131015112, 131015113, 131015954, 131020581, 131020582, 130991308, 130991309, 130991327.
- Ferruginol => 11-Hydroxyferruginol. Ferruginol + [Reduced NADPH---hemoprotein reductase] + Oxygen <=> 11-Hydroxyferruginol + [Oxidized NADPH---hemoprotein reductase] + H2O (R11951, EC 1.14.14.60). Catalysed by ferruginol monooxygenase / sugiol synthase: 131015109, 131015114.
- 11-Hydroxyferruginol => 11,20-Dihydroxyferruginol. 11-Hydroxyferruginol + [Reduced NADPH---hemoprotein reductase] + Oxygen <=> 11,20-Dihydroxyferruginol + [Oxidized NADPH---hemoprotein reductase] + H2O (R11987, EC 1.14.14.67). Catalysed by 11-hydroxysugiol 20-monooxygenase: 131020584.
- 11-Hydroxyferruginol => 11-Hydroxysugiol. 11-Hydroxyferruginol + 2 [Reduced NADPH---hemoprotein reductase] + 2 Oxygen <=> 11-Hydroxysugiol + 2 [Oxidized NADPH---hemoprotein reductase] + 3 H2O (R11990, EC 1.14.14.65). Catalysed by ferruginol monooxygenase / sugiol synthase: 131015109, 131015114.
- 11-Hydroxysugiol => 11,20-Dihydroxysugiol. 11-Hydroxysugiol + [Reduced NADPH---hemoprotein reductase] + Oxygen <=> 11,20-Dihydroxysugiol + [Oxidized NADPH---hemoprotein reductase] + H2O (R11979, EC 1.14.14.67). Catalysed by 11-hydroxysugiol 20-monooxygenase: 131020584.
- Ferruginol => Sugiol. Ferruginol + 2 [Reduced NADPH---hemoprotein reductase] + 2 Oxygen <=> Sugiol + 2 [Oxidized NADPH---hemoprotein reductase] + 3 H2O (R11977, EC 1.14.14.65). Catalysed by ferruginol monooxygenase / sugiol synthase: 131015109, 131015114.
- Sugiol => 11-Hydroxysugiol. Sugiol + [Reduced NADPH---hemoprotein reductase] + Oxygen <=> 11-Hydroxysugiol + [Oxidized NADPH---hemoprotein reductase] + H2O (R11988, EC 1.14.14.60). Catalysed by ferruginol monooxygenase / sugiol synthase: 131015109, 131015114.
- Geranylgeranyl diphosphate <=> (E,E)-Geranyllinalool. Geranylgeranyl diphosphate + H2O <=> (E,E)-Geranyllinalool + Diphosphate (R10533, EC 4.2.3.144). Catalysed by geranyllinalool synthase: 130985542.
- (E,E)-Geranyllinalool <=> (E,E)-4,8,12-Trimethyltrideca-1,3,7,11-tetraene. (E,E)-Geranyllinalool + [Reduced NADPH---hemoprotein reductase] + Oxygen <=> (E,E)-4,8,12-Trimethyltrideca-1,3,7,11-tetraene + But-3-en-2-one + [Oxidized NADPH---hemoprotein reductase] + 2 H2O (R10562, EC 1.14.14.58). Catalysed by trimethyltridecatetraene/dimethylnonatriene synthase: 130985094, 130985095.
- Geranylgeranyl diphosphate => ent-8alpha-Hydroxylabd-13-en-15-yl diphosphate. ent-8alpha-Hydroxylabd-13-en-15-yl diphosphate <=> Geranylgeranyl diphosphate + H2O (R11820, EC 4.2.1.173). Catalysed by ent-8alpha-hydroxylabd-13-en-15-yl diphosphate synthase: 130999236.
- ent-7alpha-Hydroxykaur-16-en-19-oic acid => 6beta,7beta-Dihydroxykaurenoic acid. ent-7alpha-Hydroxykaur-16-en-19-oic acid + [Reduced NADPH---hemoprotein reductase] + Oxygen <=> 6beta,7beta-Dihydroxykaurenoic acid + [Oxidized NADPH---hemoprotein reductase] + H2O (R06296, EC 1.14.14.107). Catalysed by ent-kaurenoic acid monooxygenase: 131015853, 131015858, 131015860, 131022156, 131022159.
- Gibberellin A4 => Gibberellin A34. Gibberellin A4 + 2-Oxoglutarate + Oxygen <=> Gibberellin A34 + Succinate + CO2 (R06338, EC 1.14.11.13). Catalysed by gibberellin 2beta-dioxygenase: 130985210, 131024269, 130994176, 130994177, 130996252, 131026427, 131012182, 131012946, 131013615, 130985740, 131000403, 131004532, 131021051.
- Gibberellin A34 <=> Gibberellin A34-catabolite (R06342, EC 1.14.11.13). Catalysed by gibberellin 2beta-dioxygenase: 130985210, 131024269, 130994176, 130994177, 130996252, 131026427, 131012182, 131012946, 131013615, 130985740, 131000403, 131004532, 131021051.
- Gibberellin A1 => Gibberellin A8. Gibberellin A1 + 2-Oxoglutarate + Oxygen <=> Gibberellin A8 + Succinate + CO2 (R03008, EC 1.14.11.13). Catalysed by gibberellin 2beta-dioxygenase: 130985210, 131024269, 130994176, 130994177, 130996252, 131026427, 131012182, 131012946, 131013615, 130985740, 131000403, 131004532, 131021051.
- Gibberellin A8 <=> Gibberellin A8-catabolite (R06345, EC 1.14.11.13). Catalysed by gibberellin 2beta-dioxygenase: 130985210, 131024269, 130994176, 130994177, 130996252, 131026427, 131012182, 131012946, 131013615, 130985740, 131000403, 131004532, 131021051.
- Gibberellin A20 => Gibberellin A29. Gibberellin A20 + 2-Oxoglutarate + Oxygen <=> Gibberellin A29 + Succinate + CO2 (R03809, EC 1.14.11.13). Catalysed by gibberellin 2beta-dioxygenase: 130985210, 131024269, 130994176, 130994177, 130996252, 131026427, 131012182, 131012946, 131013615, 130985740, 131000403, 131004532, 131021051.
- Gibberellin A29 <=> Gibberellin A29-catabolite (R06344, EC 1.14.11.13). Catalysed by gibberellin 2beta-dioxygenase: 130985210, 131024269, 130994176, 130994177, 130996252, 131026427, 131012182, 131012946, 131013615, 130985740, 131000403, 131004532, 131021051.
- Gibberellin A9 => Gibberellin A51. Gibberellin A9 + 2-Oxoglutarate + Oxygen <=> Gibberellin A51 + Succinate + CO2 (R06337, EC 1.14.11.13). Catalysed by gibberellin 2beta-dioxygenase: 130985210, 131024269, 130994176, 130994177, 130996252, 131026427, 131012182, 131012946, 131013615, 130985740, 131000403, 131004532, 131021051.
- Gibberellin A51 <=> Gibberellin A51-catabolite (R06343, EC 1.14.11.13). Catalysed by gibberellin 2beta-dioxygenase: 130985210, 131024269, 130994176, 130994177, 130996252, 131026427, 131012182, 131012946, 131013615, 130985740, 131000403, 131004532, 131021051.

[Compounds on the reference map, across all species]
Geranylgeranyl diphosphate; Gibberellin A1; Casbene; Gibberellin A3; Gibberellin A19; Gibberellin A20; Gibberellin A8; Pimaradiene; Abietate; Aphidicolin; ent-Copalyl diphosphate; ent-Kaurene; Aconitine; Veatchine; Gibberellin A12 aldehyde; Gibberellin A53; Gibberellin A44 diacid; Gibberellin A29; Paclitaxel; Ginkgolide A; Ferruginol; Geranylgeraniol; Isopimaric acid; Pisiferic acid; Sclareol; Stevioside; 10-Deacetylbaccatin III; Gibberellin A14 aldehyde; Gibberellin A51-catabolite; Gibberellin A29-catabolite; Gibberellin A12; Gibberellin A14; Gibberellin A37 open lactone; Gibberellin A15 open lactone; Gibberellin A24; Gibberellin A36; Gibberellin A9; Gibberellin A4; Gibberellin A51; 2,3-Dehydro-gibberellin A9; Gibberellin A7; Gibberellin A34; Gibberellin A34-catabolite; Gibberellin A8-catabolite; Gibberellin A5; Kaur-16-en-18-ol; Kaur-16-en-18-al; Kaur-16-en-18-oic acid; ent-7alpha-Hydroxykaur-16-en-19-oic acid; 6beta,7beta-Dihydroxykaurenoic acid; (+)-Sandaracopimaradiene; (-)-Abietadiene; Levopimaradiene; Neoabietadiene; Palustradiene; Abietinol; Levopimarinol; Neoabietinol; Neoabietal; Levopimarinal; Abietal; Levopimaric acid; Neoabietic acid; Aphidicolan-16beta-ol; Cembrene; Taxa-4(5),11(12)-diene; Taxa-4(20),11(12)-dien-5alpha-ol; Taxa-4(20),11(12)-dien-5alpha-yl acetate; Taxa-4(20),11(12)-dien-5alpha,13alpha-diol; Taxa-4(20),11(12)-dien-5alpha-acetoxy-10beta-ol; 10-Deacetyl-2-debenzoylbaccatin III; Baccatin III; Copalyl diphosphate; 9alpha-Copalyl diphosphate; Gibberellin A53 aldehyde; Palustric acid; Plaunotol; 3'-N-Debenzoyl-2'-deoxytaxol; 3'-N-Debenzoyltaxol; Momilactone A; 3beta-Hydroxy-9beta-pimara-7,15-diene-19,6beta-olide; Isopimara-7,15-diene; Palustradienol; Palustradienal; Isopimaradienol; Isopimaradienal; Stemar-13-ene; Stemod-13(17)-ene; 9beta-Pimara-7,15-diene; ent-Cassa-12,15-diene; ent-Pimara-8(14),15-diene; Fusicocca-2,10(14)-diene; Phyllocladan-16alpha-ol; ent-Isokaurene; ent-2alpha-Hydroxyisokaurene; 9beta-Pimara-7,15-dien-19-oate; ent-11beta-Hydroxycassa-12,15-diene; 10beta,14beta-Dihydroxytaxa-4(20),11-dien-5alpha-yl acetate; (13E)-Labda-7,13-dien-15-ol; (12E)-9alpha-Labda-8(17),12,14-triene; syn-Stemoden-19-oate; Copal-8-ol diphosphate; cis-Abienol; (E,E)-Geranyllinalool; (E,E)-4,8,12-Trimethyltrideca-1,3,7,11-tetraene; Miltiradiene; Abieta-8,11,13-triene; ent-Sandaracopimaradien-3beta-ol; Oryzalexin E; Oryzalexin D; ent-8alpha-Hydroxylabd-13-en-15-yl diphosphate; Nezukol; ent-13-epi-Manoyl oxide; (-)-Kolavenyl diphosphate; 11-Hydroxyferruginol; Carnosic acid; Salviol; Sugiol; 11-Hydroxysugiol; 11,20-Dihydroxysugiol; 9beta-Pimara-7,15-diene-3beta-ol; ent-3beta-Hydroxycassa-12,15-dien-2-one; 11,20-Dihydroxyferruginol; ent-2alpha,3alpha-Dihydroxyisokaurene

The pathway described above: Diterpenoid biosynthesis - Salvia miltiorrhiza (redroot sage)
KEGG pathway smil00904
Class: Metabolism > Metabolism of terpenoids and polyketides

[Modules complete in this genome]
- Gibberellin A4/A1 biosynthesis, plants, GA12/GA53 => GA4/GA1 (M00928)

[Related pathways]
- Terpenoid backbone biosynthesis
